Transferases: transferring sulfur-containing groups (EC 2.8) in the metabolic network rhea_BACTN of Bacteroides thetaiotaomicron (strain ATCC 29148 / DSM 2079 / JCM 5827 / CCUG 10774 / NCTC 10582 / VPI-5482 / E50)

- lipoyl synthase: 2 oxidized [2Fe-2S]-[ferredoxin] + [[Fe-S] cluster scaffold protein carrying a second [4Fe-4S](2+) cluster] + N(6)-octanoyl-L-lysyl-[protein] + 2 S-adenosyl-L-methionine <=> 2 reduced [2Fe-2S]-[ferredoxin] + N(6)-[(R)-dihydrolipoyl]-L-lysyl-[protein] + [[Fe-S] cluster scaffold protein] + 2 5'-deoxyadenosine + 2 hydrogen sulfide + 4 Fe(3+) + 2 L-methionine [generic compartment 1]. Genes: BT_4192. EC 2.8.1.8
- biotin synthase: (4R,5S)-dethiobiotin + 2 reduced [2Fe-2S]-[ferredoxin] + (sulfur carrier)-SH + 2 S-adenosyl-L-methionine <=> 2 oxidized [2Fe-2S]-[ferredoxin] + (sulfur carrier)-H + 2 5'-deoxyadenosine + biotin + 2 L-methionine [generic compartment 1]. Genes: BT_1442. EC 2.8.1.6
- thiazole synthase: [ThiS sulfur-carrier protein]-C-terminal Gly-Gly + 2-[(2R,5Z)-2-carboxy-4-methylthiazol-5(2H)-ylidene]ethyl phosphate + 2 H2O <=> [ThiS sulfur-carrier protein]-C-terminal-Gly-aminoethanethioate + 2-iminoacetate + 1-deoxy-D-xylulose 5-phosphate [generic compartment 1]. Genes: BT_0651. EC 2.8.1.10
- tRNA-2-methylthio-N(6)-dimethylallyladenosine synthase: N(6)-dimethylallyladenosine(37) in tRNA + (sulfur carrier)-SH + AH2 + 2 S-adenosyl-L-methionine <=> 2-methylsulfanyl-N(6)-dimethylallyladenosine(37) in tRNA + (sulfur carrier)-H + S-adenosyl-L-homocysteine + 5'-deoxyadenosine + A + L-methionine [generic compartment 1]. Genes: BT_3195. EC 2.8.4.3
- [ribosomal protein uS12] (aspartate(89)-C(3))-methylthiotransferase: 3-methylsulfanyl-L-aspartate(89)-[ribosomal protein uS12]-hydrogen + (sulfur carrier)-H + S-adenosyl-L-homocysteine + 5'-deoxyadenosine + A + L-methionine <=> L-aspartate(89)-[ribosomal protein uS12]-hydrogen + (sulfur carrier)-SH + AH2 + 2 S-adenosyl-L-methionine [generic compartment 1]. Genes: BT_0913. EC 2.8.4.4
- tRNA-uridine 2-sulfurtransferase: L-cysteinyl-[protein] + 2-thiouridine(34) in tRNA + diphosphate + AMP + A <=> S-sulfanyl-L-cysteinyl-[protein] + uridine(34) in tRNA + AH2 + ATP [generic compartment 1]. Genes: BT_0155 or BT_3354 or BT_3888. EC 2.8.1.13
